Organism: Triticum turgidum
Source: MapMan bin assignment (PLAZA 5.0)

Genes assigned to this bin (4):
TRITD5Av1G143950, TRITD5Bv1G133800, TRITD6Bv1G032470, TRITD6Av1G023580

MapMan bin: Vesicle trafficking > post-Golgi trafficking > target membrane fusion > membrane fusion complexes > Qb-type SNARE components > GOS-group component
Identifier: 22.3.5.1.2.3
Parent bin: Vesicle trafficking > post-Golgi trafficking > target membrane fusion > membrane fusion complexes > Qb-type SNARE components
